FAD biosynthesis in Kitasatospora aureofaciens

Class: Cofactor biosynthesis. Proteins placed by automatic annotation (unreviewed entries).

Sub-pathway: FAD from FMN
Step 1 of 1: FAD synthase (EC 2.7.7.2); riboflavin kinase (EC 2.7.1.26). Genes: HS99_0040310 (A0A1E7MUZ7)
  FMN + ATP + H(+) = FAD + diphosphate [RHEA:17237]
  riboflavin + ATP = FMN + ADP + H(+) [RHEA:14357]
